Pathway: Streptomycin biosynthesis - Sediminicurvatus halobius
KEGG pathway shai00521
Organism: Sediminicurvatus halobius (Prokaryotes > Bacteria > other Gammaproteobacteria > Sediminicurvatus)
Projected from a reference pathway through KEGG orthologs, so not all of it need apply to this organism.
Class: Metabolism > Biosynthesis of other secondary metabolites

[dTDP-L-Rha biosynthesis, Glc-1P => dTDP-L-Rha (module M00793, complete in this genome)]
(1) D-Glucose 1-phosphate => dTDP-glucose. dTTP + D-Glucose 1-phosphate <=> Diphosphate + dTDP-glucose (R02328, EC 2.7.7.24). Catalysed by glucose-1-phosphate thymidylyltransferase: rfbA (LMH63_15045).
(2) dTDP-glucose => dTDP-4-oxo-6-deoxy-D-glucose. dTDP-glucose <=> dTDP-4-oxo-6-deoxy-D-glucose + H2O (R06513, EC 4.2.1.46). Catalysed by dTDP-glucose 4,6-dehydratase: rfbB (LMH63_15030).
(3) dTDP-4-oxo-6-deoxy-D-glucose <=> dTDP-4-dehydro-beta-L-rhamnose (R06514, EC 5.1.3.13). Catalysed by dTDP-4-dehydrorhamnose 3,5-epimerase: rfbC (LMH63_15035).
(4) dTDP-4-dehydro-beta-L-rhamnose => dTDP-L-rhamnose. dTDP-L-rhamnose + NADP+ <=> dTDP-4-dehydro-beta-L-rhamnose + NADPH + H+ (R02777, EC 1.1.1.133). Catalysed by dTDP-4-dehydrorhamnose reductase: rfbD (LMH63_15040).

[Further reactions]
- D-Glucose 1-phosphate <=> D-Glucose 6-phosphate (R08639, EC 5.4.2.2). Catalysed by phosphomannomutase / phosphoglucomutase: LMH63_16725.
- 1D-myo-Inositol 3-phosphate => myo-Inositol. 1D-myo-Inositol 3-phosphate + H2O <=> myo-Inositol + Orthophosphate (R01187, EC 3.1.3.25). Catalysed by myo-inositol-1(or 4)-monophosphatase: suhB (LMH63_13125).
- myo-Inositol => 2,4,6/3,5-Pentahydroxycyclohexanone. myo-Inositol + NAD+ <=> 2,4,6/3,5-Pentahydroxycyclohexanone + NADH + H+ (R01183, EC 1.1.1.18). Catalysed by myo-inositol 2-dehydrogenase / D-chiro-inositol 1-dehydrogenase: iolG (LMH63_00645).
- D-Glucose => D-Glucose 6-phosphate. ATP + D-Glucose <=> ADP + D-Glucose 6-phosphate (R00299, EC 2.7.1.2). Catalysed by glucokinase: glk (LMH63_05050).

[Modules complete in this genome]
- dTDP-L-Rha biosynthesis, Glc-1P => dTDP-L-Rha (M00793)
